Pathway: Pentose phosphate pathway - Paenibacillus mucilaginosus KNP414
KEGG pathway pms00030
Organism: Paenibacillus mucilaginosus KNP414 (Prokaryotes > Bacteria > Bacilli > Paenibacillus)
The steps and any description are KEGG's general ones. This genome's genes are matched to them by orthology.
Class: Metabolism > Carbohydrate metabolism

[Pentose phosphate pathway (Pentose phosphate cycle) (module M00004, complete in this genome)]
(1) beta-D-Glucose 6-phosphate => D-Glucono-1,5-lactone 6-phosphate. beta-D-Glucose 6-phosphate + NADP+ <=> D-Glucono-1,5-lactone 6-phosphate + NADPH + H+ (R02736, EC 1.1.1.363, 1.1.1.49). Catalysed by glucose-6-phosphate 1-dehydrogenase: KNP414_03551. Alternatively: beta-D-Glucose 6-phosphate + NAD+ <=> D-Glucono-1,5-lactone 6-phosphate + NADH + H+ (R10907, EC 1.1.1.363). Catalysed by glucose-6-phosphate 1-dehydrogenase: KNP414_03551.
(2) D-Glucono-1,5-lactone 6-phosphate => 6-Phospho-D-gluconate. D-Glucono-1,5-lactone 6-phosphate + H2O <=> 6-Phospho-D-gluconate (R02035, EC 3.1.1.31). Catalysed by 6-phosphogluconolactonase: KNP414_00593, KNP414_07173.
(3) 6-Phospho-D-gluconate => D-Ribulose 5-phosphate. 6-Phospho-D-gluconate + NADP+ <=> D-Ribulose 5-phosphate + CO2 + NADPH + H+ (R01528, EC 1.1.1.44). Catalysed by 6-phosphogluconate dehydrogenase: yqeC (KNP414_00814), yqjI (KNP414_03932). Alternatively: 6-Phospho-D-gluconate + NAD+ <=> D-Ribulose 5-phosphate + CO2 + NADH + H+ (R10221, EC 1.1.1.343). Catalysed by 6-phosphogluconate dehydrogenase: yqeC, yqjI.
(4) D-Ribulose 5-phosphate <=> D-Xylulose 5-phosphate (R01529, EC 5.1.3.1). Catalysed by ribulose-phosphate 3-epimerase: rpe (KNP414_05900).
(5) From the product of step 3: D-Ribulose 5-phosphate <=> D-Ribose 5-phosphate. D-Ribose 5-phosphate <=> D-Ribulose 5-phosphate (R01056, EC 5.3.1.6). Catalysed by ribose 5-phosphate isomerase A: KNP414_05991; ribose 5-phosphate isomerase B: ywlF (KNP414_00041).
(6) D-Ribose 5-phosphate + D-Xylulose 5-phosphate <=> Sedoheptulose 7-phosphate + D-Glyceraldehyde 3-phosphate. Sedoheptulose 7-phosphate + D-Glyceraldehyde 3-phosphate <=> D-Ribose 5-phosphate + D-Xylulose 5-phosphate (R01641, EC 2.2.1.1). Catalysed by transketolase: tkt (KNP414_00663), KNP414_04778, KNP414_04779, KNP414_03120, KNP414_03121, tkt2 (KNP414_06049), KNP414_04933, KNP414_04934.
(7) Sedoheptulose 7-phosphate + D-Glyceraldehyde 3-phosphate <=> D-Erythrose 4-phosphate + D-Fructose 6-phosphate (R08575, EC 2.2.1.2). Catalysed by transaldolase: tal (KNP414_01610), tal2 (KNP414_06048).
(8) D-Erythrose 4-phosphate + D-Xylulose 5-phosphate <=> D-Fructose 6-phosphate + D-Glyceraldehyde 3-phosphate. D-Fructose 6-phosphate + D-Glyceraldehyde 3-phosphate <=> D-Erythrose 4-phosphate + D-Xylulose 5-phosphate (R01067, EC 2.2.1.1). Catalysed by transketolase: tkt, KNP414_04778, KNP414_04779, KNP414_03120, KNP414_03121, tkt2, KNP414_04933, KNP414_04934.
(9) D-Fructose 6-phosphate <=> alpha-D-Glucose 6-phosphate. alpha-D-Glucose 6-phosphate <=> D-Fructose 6-phosphate (R13199, EC 5.3.1.9). Catalysed by glucose-6-phosphate isomerase: pgi (KNP414_00666).
(10) alpha-D-Glucose 6-phosphate <=> beta-D-Glucose 6-phosphate (R02739, EC 5.3.1.9). Catalysed by glucose-6-phosphate isomerase: pgi.

[Formaldehyde assimilation, ribulose monophosphate pathway (module M00345, complete in this genome)]
(1) D-Ribulose 5-phosphate + Formaldehyde <=> D-arabino-Hex-3-ulose 6-phosphate (R05338, EC 4.1.2.43). Catalysed by 3-hexulose-6-phosphate synthase: hxlA (KNP414_07885).
(2) D-arabino-Hex-3-ulose 6-phosphate <=> D-Fructose 6-phosphate (R05339, EC 5.3.1.27). Catalysed by 6-phospho-3-hexuloisomerase: KNP414_07884.
(3) D-Fructose 6-phosphate => D-Fructose 1,6-bisphosphate. ATP + D-Fructose 6-phosphate <=> ADP + D-Fructose 1,6-bisphosphate (R00756, EC 2.7.1.11). Catalysed by 6-phosphofructokinase 1: pfkA (KNP414_01595).
(4) D-Fructose 1,6-bisphosphate <=> D-Glyceraldehyde 3-phosphate. D-Fructose 1,6-bisphosphate <=> Glycerone phosphate + D-Glyceraldehyde 3-phosphate (R01068, EC 4.1.2.13). Catalysed by fructose-bisphosphate aldolase, class II: fbaA (KNP414_07646), fba (KNP414_06102).

[Further reactions]
  2-Dehydro-3-deoxy-6-phospho-D-gluconate <=> D-Glyceraldehyde 3-phosphate + Pyruvate (R05605, EC 4.1.2.14). Catalysed by 2-dehydro-3-deoxyphosphogluconate aldolase / (4S)-4-hydroxy-2-oxoglutarate aldolase: KNP414_00580, KNP414_04771, KNP414_01528.
  D-Ribose 5-phosphate <=> 5-Phospho-alpha-D-ribose 1-diphosphate. ATP + D-Ribose 5-phosphate <=> AMP + 5-Phospho-alpha-D-ribose 1-diphosphate (R01049, EC 2.7.6.1). Catalysed by ribose-phosphate pyrophosphokinase: prs (KNP414_00201), KNP414_05036.
  2-Dehydro-3-deoxy-D-gluconate => 2-Dehydro-3-deoxy-6-phospho-D-gluconate. ATP + 2-Dehydro-3-deoxy-D-gluconate <=> ADP + 2-Dehydro-3-deoxy-6-phospho-D-gluconate (R01541, EC 2.7.1.45). Catalysed by 2-dehydro-3-deoxygluconokinase: KNP414_00579.
  D-Fructose 1,6-bisphosphate => D-Fructose 6-phosphate. D-Fructose 1,6-bisphosphate + H2O <=> D-Fructose 6-phosphate + Orthophosphate (R00762, EC 3.1.3.11). Catalysed by fructose-1,6-bisphosphatase II: ywjI (KNP414_03520).
  alpha-D-Glucose 6-phosphate <=> beta-D-Fructose 6-phosphate (R02740, EC 5.3.1.9). Catalysed by glucose-6-phosphate isomerase: pgi.
  D-Gluconic acid => 6-Phospho-D-gluconate. ATP + D-Gluconic acid <=> ADP + 6-Phospho-D-gluconate (R01737, EC 2.7.1.12). Catalysed by gluconokinase: gntK (KNP414_00815), KNP414_03934.
  D-Gluconic acid <=> 2-Keto-D-gluconic acid. D-Gluconic acid + NADP+ <=> 2-Keto-D-gluconic acid + NADPH + H+ (R01739, EC 1.1.1.215). Catalysed by glyoxylate/hydroxypyruvate/2-ketogluconate reductase: KNP414_03014.
  D-Ribose <=> D-Ribose 5-phosphate. ATP + D-Ribose <=> ADP + D-Ribose 5-phosphate (R01051, EC 2.7.1.15). Catalysed by ribokinase: KNP414_01767, KNP414_03450.
  alpha-D-Ribose 1-phosphate <=> D-Ribose 5-phosphate (R01057, EC 5.4.2.2, 5.4.2.7). Catalysed by phosphoglucomutase: pgcA (KNP414_00081); phosphopentomutase: deoB (KNP414_05307).
  beta-D-Glucose <=> D-Glucono-1,5-lactone. beta-D-Glucose + NAD+ <=> D-Glucono-1,5-lactone + NADH + H+ (R01520, EC 1.1.1.47). Catalysed by glucose 1-dehydrogenase: KNP414_02359.
  beta-D-Glucose <=> D-Glucono-1,5-lactone. beta-D-Glucose + NADP+ <=> D-Glucono-1,5-lactone + NADPH + H+ (R01521, EC 1.1.1.47). Catalysed by glucose 1-dehydrogenase: KNP414_02359.
  2-Deoxy-D-ribose 1-phosphate <=> 2-Deoxy-D-ribose 5-phosphate (R02749, EC 5.4.2.7). Catalysed by phosphopentomutase: deoB.
  2-Deoxy-D-ribose 5-phosphate <=> D-Glyceraldehyde 3-phosphate. 2-Deoxy-D-ribose 5-phosphate <=> D-Glyceraldehyde 3-phosphate + Acetaldehyde (R01066, EC 4.1.2.4). Catalysed by deoxyribose-phosphate aldolase: deoC (KNP414_05311).
  Deoxyribose <=> 2-Deoxy-D-ribose 5-phosphate. 2-Deoxy-D-ribose 5-phosphate + ADP <=> Deoxyribose + ATP (R02750, EC 2.7.1.15). Catalysed by ribokinase: KNP414_01767, KNP414_03450.

[Other genes on the map]
  KNP414_01545: glucose dehydrogenase [K22969; EC 1.1.1.47]

[Modules complete in this genome]
  Formaldehyde assimilation, ribulose monophosphate pathway (M00345)
  Pentose phosphate pathway (Pentose phosphate cycle) (M00004)
  PRPP biosynthesis, ribose-5P => PRPP (M00005)
  Pentose phosphate pathway, oxidative phase, glucose-6P => ribulose-5P (M00006)
  Pentose phosphate pathway, non-oxidative phase, fructose-6P => ribose-5P (M00007)
  Pentose phosphate pathway, archaea, fructose-6P => ribose-5P (M00580)
